chlorophyll a degradation I

Organism: Tarenaya hassleriana
Source: SpiderflowerCyc enzyme list, placed on PMN pathways by enzyme name (computationally predicted pathway/genome database)

Identifier: PWY-5098
Pathway class: Chlorophyll a Degradation
Evidence in the reference record: computational

Summary (from the reference record of this pathway):
General Information: Chlorophyll degradation, corresponding to the loss of green color, is an integral part of leaf senescence and fruit ripening [PMID 16113212, 15012204, 10767575, 12675736]. Chlorophyll degradation occurs in plastids and is divided into early steps which are common to all plants and lead to the production of a colourless, blue-fluorescing intermediate (primary fluorescent chlorophyll catabolite or pFCC) via the formation of a red chlorophyll catabolite (RCC). The final steps of chlorophyll catabolism are species-specific and involve a diversity of modifications of pFCC before the catabolites are finally stored in the vacuole in the form of NCCs [PMID 15012204, 16448336]. NCCs share a common tetrapyrrolic skeleton with an oxygenolytically opened porphyrin macrocycle, with peripheral, species-specific modification at several side chains within different NCCs. The final conversion of modified FCCs to NCCs is a non-enzymatic reaction catalyzed by the acidic vacuolar pH. Enzymatic steps: One of the first step of chlorophyll degradation is dephytylation, or removal of the phytol moiety of the compound. A substantial portion of this phytol remains esterified with fatty acids and with acetic acid, whilst the rest is photooxidatively converted into various isoprenoid compounds. This step is catalyzed by chlorophyllases which have been described in several plants species (for review see [PMID 16448336]) and acts primarily on chlorophyll a. The second enzyme of the pathway, Mg dechelatase, remains elusive. This enzyme catalyzes the release of Mg2+ from chlorophyllide a in exchange from two protons to form pheophorbide a. Since the purification of the protein has been unsuccessful and has led to the detection of a low-molecular-weight compound rather than a protein, the removal of Mg2+ from chlorophyllide a has been postulated to be performed by a 'Mg-dechelating substance', or MCS. It is uncertain whether MCS represents an active cofactor of Mg-dechelatase. The structure of either Mg-dechelatase or MCS remains to be determined [PMID 16448336]. The next two steps are decisive in the loss of green colour. The ring-opening of, and production of the first identifiable colourless product pFCC from pheophorbide a requires two proteins from gerontoplasts membranes and stroma. Opening of the ring through oxygenolysis of pheophorbide a is catalyzed by the membrane-localized, nonheme iron-containing monooxygenase, pheophorbide a oxygenase (PaO) which yields red bilin RCC. This compound is channeled to RCCR which further reduces it to form pFCC. Both enzymes use reduced ferredoxin as immediate electron donor[PMID 15012204].

Steps:
1. chlorophyll a + H2O => H+ + chlorophyllide a + phytol (EC 3.1.1.14; RXN-7738)
   enzyme: Chlorophyllase, encoded by LOC104801988
2. chlorophyllide a + 2 H+ => pheophorbide a + Mg2+ (EC 4.99.1.10; RXN-7739)
   enzyme: magnesium dechelatase, encoded by LOC104813011, LOC104814157, LOC104801615, LOC104806358
3. pheophorbide a + dioxygen + 2 reduced ferredoxin [iron-sulfur] cluster + 2 H+ => epoxypheophorbide a + H2O + 2 oxidized ferredoxin [iron-sulfur] cluster (RXN-17252)
   enzyme: pheophorbide a oxygenase, encoded by LOC104799047, LOC104803608, LOC104811071, LOC104810883
4. epoxypheophorbide a + H2O => red chlorophyll catabolite (RXN-17253; spontaneous)
5. red chlorophyll catabolite + 2 reduced ferredoxin [iron-sulfur] cluster + 2 H+ => primary fluorescent chlorophyll catabolite + 2 oxidized ferredoxin [iron-sulfur] cluster (EC 1.3.7.12; RXN-7741)
   enzyme: red chlorophyll catabolite reductase, encoded by LOC104807582
6. pheophorbide a + H2O + H+ => pyropheophorbide a + methanol + CO2 (EC 3.1.1.82; 3.1.1.82-RXN)
   enzyme: pheophorbidase, encoded by LOC104804464
   follows step 2

Genes (11): LOC104801988, LOC104813011, LOC104814157, LOC104801615, LOC104806358, LOC104799047, LOC104803608, LOC104811071, LOC104810883, LOC104807582, LOC104804464
